Fatty acid beta-oxidation in Polymorphospora rubra

Class: Lipid metabolism. Proteins placed by automatic annotation (unreviewed entries).

Member: 3-hydroxyacyl-CoA dehydrogenase (EC 1.1.1.35). Genes: Prubr_42210 (A0A810N2S7), Prubr_74230 (A0A810N9R1)
  a (3S)-3-hydroxyacyl-CoA + NAD(+) = a 3-oxoacyl-CoA + NADH + H(+) [RHEA:22432]
